A KEGG organism pathway
Organism: Rippkaea orientalis PCC 8801 (Prokaryotes > Bacteria > Cyanobacteriota > Rippkaea)
Derived from the reference map by orthology, which does not show that the pathway is active here.

## Genes
- PCC8801_2428: DNA polymerase III, alpha subunit [K02337; EC 2.7.7.7]
- PCC8801_3718: DNA-directed DNA polymerase [K02337; EC 2.7.7.7]
- PCC8801_2074: DNA polymerase III, subunits gamma and tau [K02343; EC 2.7.7.7]
- PCC8801_1549: DNA polymerase III, delta prime subunit [K02341; EC 2.7.7.7]
- PCC8801_4181: DNA polymerase III, delta subunit [K02340; EC 2.7.7.7]
- PCC8801_1016: DNA polymerase III, beta subunit [K02338; EC 2.7.7.7]
- PCC8801_4119: replicative DNA helicase [K02314; EC 5.6.2.3]
- PCC8801_3785: DNA primase [K02316; EC 2.7.7.101]
- PCC8801_3208: single-strand binding protein [K03111]
- PCC8801_4131: single-strand binding protein [K03111]
- PCC8801_4372: Ribonuclease H [K03469; EC 3.1.26.4]
- PCC8801_1065: Ribonuclease H [K03470; EC 3.1.26.4]
- PCC8801_3109: DNA polymerase I [K02335; EC 2.7.7.7]
- PCC8801_3418: DNA ligase, NAD-dependent [K01972; EC 6.5.1.2]

Name of this pathway: DNA replication - Rippkaea orientalis PCC 8801
KEGG pathway cyp03030
Class: Genetic Information Processing > Replication and repair

A complex network of interacting proteins and enzymes is required for DNA replication. Generally, DNA replication follows a multistep enzymatic pathway. At the DNA replication fork, a DNA helicase (DnaB or MCM complex) precedes the DNA synthetic machinery and unwinds the duplex parental DNA in cooperation with the SSB or RPA. On the leading strand, replication occurs continuously in a 5 to 3 direction, whereas on the lagging strand, DNA replication occurs discontinuously by synthesis and joining of short Okazaki fragments. In prokaryotes, the leading strand replication apparatus consists of a DNA polymerase (pol III core), a sliding clamp (beta), and a clamp loader (gamma delta complex). The DNA primase (DnaG) is needed to form RNA primers. Normally, during replication of the lagging-strand DNA template, an RNA primer is removed either by an RNase H or by the 5 to 3 exonuclease activity of DNA pol I, and the DNA ligase joins the Okazaki fragments. In eukaryotes, three DNA polymerases (alpha, delta, and epsilon) have been identified. DNA primase forms a permanent complex with DNA polymerase alpha. PCNA and RFC function as a clamp and a clamp loader. FEN 1 and RNase H1 remove the RNA from the Okazaki fragments and DNA ligase I joins the DNA.
